A KEGG organism pathway
Organism: Lysinibacillus sphaericus (Prokaryotes > Bacteria > Bacilli > Lysinibacillus)
Genes are placed on KEGG's reference pathway by orthology. The organism may not use every step.

Reactions:
- 2,5-Dioxopentanoate => 2-Oxoglutarate. 2,5-Dioxopentanoate + NAD+ + H2O <=> 2-Oxoglutarate + NADH + H+ (R11768, EC 1.2.1.-). Catalysed by alpha-ketoglutaric semialdehyde dehydrogenase: Bsph_0856.
- D-Ribulose 5-phosphate <=> D-Xylulose 5-phosphate (R01529, EC 5.1.3.1). Catalysed by ribulose-phosphate 3-epimerase: Bsph_1495.

This pathway is Pentose and glucuronate interconversions - Lysinibacillus sphaericus.
KEGG pathway lsp00040
Class: Metabolism > Carbohydrate metabolism
